# RNA processing > organelle machinery > pre-RNA splicing > mitochondrial RNA splicing > group-II intron splicing RNA helicase (PMH)

Organism: Manihot esculenta
Source: MapMan bin assignment (MapMan store resource 540)

Genes assigned to this bin (1):
- LOC110622789 (DEAD-box ATP-dependent RNA helicase 9, mitochondrial)

Identifier: 16.6.1.2.4
Parent bin: RNA processing > organelle machinery > pre-RNA splicing > mitochondrial RNA splicing
